Organism: Planomonospora parontospora subsp. sphaerica. Proteins placed by automatic annotation (unreviewed entries).

Sub-pathway: glycine from L-threonine
Step 1 of 2: L-threonine 3-dehydrogenase (EC 1.1.1.103). Genes: tdh (PS9374_05804, A0A161LL27)
  L-threonine + NAD(+) = (2S)-2-amino-3-oxobutanoate + NADH + H(+) [RHEA:13161]
Step 2 of 2: glycine C-acetyltransferase (EC 2.3.1.29). Genes: kbl (PS9374_05803, A0A161ME48)
  glycine + acetyl-CoA = (2S)-2-amino-3-oxobutanoate + CoA [RHEA:20736]

Pathway: L-threonine degradation via oxydo-reductase pathway (amino-acid degradation) in Planomonospora parontospora subsp. sphaerica.
